One subsystem of AGORA2 Bacteroides eggerthii DSM 20697, a genome-scale metabolic model of Bacteroides eggerthii DSM 20697, version 2.01: 10 reactions and 9 genes.

- D-Erythrose 4-phosphate + Water + Nicotinamide adenine dinucleotide <-> 4-Phospho-D-erythronate + 2 proton + Nicotinamide adenine dinucleotide - reduced in the cytosol. Erythrose 4-phosphate dehydrogenase (EC 1.2.1.72), encoded by 483216.6.peg.883.
- 4-Phospho-D-erythronate + Nicotinamide adenine dinucleotide <-> proton + Nicotinamide adenine dinucleotide - reduced + 2-Oxo-3-hydroxy-4-phosphobutanoate in the cytosol. Erythronate 4-phosphate (4per) dehydrogenase (EC 1.1.1.290), encoded by 483216.6.3181_3.peg.
- L-glutamate + 2-Oxo-3-hydroxy-4-phosphobutanoate <-> 2-Oxoglutarate + O-Phospho-4-hydroxy-L-threonine in the cytosol. O-Phospho-4-hydroxy-L-threonine:2-oxoglutarate aminotransferase (EC 2.6.1.52), encoded by 483216.6.2047.peg.
- Water + O-Phospho-4-hydroxy-L-threonine -> 4-Hydroxy-L-threonine + hydrogenphosphate in the cytosol. 4-Hydroxy-L-threonine synthase (EC 4.2.3.1), encoded by 483216.6.peg.641.
- 1-deoxy-D-xylulose 5-phosphate + Nicotinamide adenine dinucleotide + O-Phospho-4-hydroxy-L-threonine -> Carbon dioxide + 2 Water + proton + Nicotinamide adenine dinucleotide - reduced + Pyridoxine 5-phosphate + hydrogenphosphate in the cytosol. Pyridoxine 5-phosphate synthase (EC 2.6.99.2), encoded by 483216.6.peg.97.
- O2 + Pyridoxine 5-phosphate -> Hydrogen peroxide + Pyridoxal 5-phosphate in the cytosol. Pyridoxine 5-Phosphate Oxidase (EC 1.4.3.5), encoded by 483216.6.1992.peg.
- Nicotinamide adenine dinucleotide + Pyridoxine 5-phosphate -> proton + Nicotinamide adenine dinucleotide - reduced + Pyridoxal 5-phosphate in the cytosol. pyridoxine 5-phosphate oxidase (anaerboic (EC 1.4.3.5), encoded by 483216.6.peg.1992.
- Nicotinamide adenine dinucleotide + O-Phospho-4-hydroxy-L-threonine <-> 2-Amino-3-oxo-4-phosphonooxybutyrate + proton + Nicotinamide adenine dinucleotide - reduced in the cytosol. NAD-dependent threonine 4-phosphate dehydrogenase (EC 1.1.1.262), encoded by 483216.6.999_6.peg.
- 3-Amino-2-oxopropyl phosphate + 1-deoxy-D-xylulose 5-phosphate -> 2 Water + proton + Pyridoxine 5-phosphate + hydrogenphosphate in the cytosol. pyridoxine 5-phosphate synthase (EC 2.6.99.2), encoded by 483216.6.97.peg.
- Water + O2 + Pyridoxamine 5-phosphate -> Hydrogen peroxide + Ammonium + Pyridoxal 5-phosphate in the cytosol. Pyridoxamine 5-Phosphate Oxidase (EC 1.4.3.5), encoded by 483216.6.peg.1992.

Genes: 483216.6.peg.641, 483216.6.peg.883, 483216.6.2047.peg, 483216.6.1992.peg, 483216.6.peg.1992, 483216.6.peg.97, 483216.6.97.peg, 483216.6.3181_3.peg, 483216.6.999_6.peg

Subsystem: Vitamin B6 metabolism